Passive transport by Aquaporins

Organism: Canis familiaris
Source: Reactome R-CFA-432047; GO: water transport (GO:0006833)

Inferred computationally, by protein orthology, from the curated human pathway; names of forms and residue numbers follow that pathway's proteins.

PMID: 15901243, 17961083, 18566824, 19096775, 18173545, 17222168, 19448080, 15924268, 16764946, 11773613, 15340377, 19096781, 19096770, 17513417

Parent pathway: Aquaporin-mediated transport

Steps (the source gives no order; links and order are inferred where one step's product is used by another):

Reaction 1: Aquaporins passively transport urea into cells
Inputs: Urea [extracellular region]
Outputs: Urea [cytosol]
Catalyst: AQP9,10 [plasma membrane], urea channel activity
Where:
  AQP9,10 = any of AQP10 tetramer, AQP9 tetramer
  AQP10 tetramer = complex of 4 AQP10
  AQP9 tetramer = complex of 4 AQP9
PMID: 12084581, 18762715, 10564231, 11027599, 18678926, 19590626, 11573934
Leads to: step 2

Reaction 2: Aquaporins passively transport urea out of cells
Inputs: Urea [cytosol]
Outputs: Urea [extracellular region]
Catalyst: AQP9,10 [plasma membrane], urea channel activity
PMID: 12084581, 18762715, 10564231, 11027599, 19590626, 11573934
Leads to: step 1

Reaction 3: Aquaporins passively transport glycerol into cells
Inputs: glycerol [extracellular region]
Outputs: Glycerol [cytosol]
Catalyst: AQP3,7,9,10 [plasma membrane], glycerol channel activity
Where:
  AQP3,7,9,10 = any of AQP10 tetramer, AQP3 tetramer, AQP7 tetramer, AQP9 tetramer
  AQP3 tetramer = complex of 4 AQP3
  AQP7 tetramer = complex of 4 AQP7
PMID: 12084581, 10564231, 11027599, 16325777, 18555844, 9405233, 16596446, 19590626, 18762715, 18678926, 11952783, 10510269, 9369468, 11573934
Leads to: step 4

Reaction 4: Aquaporins passively transport glycerol out of cells
Inputs: Glycerol [cytosol]
Outputs: glycerol [extracellular region]
Catalyst: AQP3,7,9,10 [plasma membrane], glycerol channel activity
PMID: 12084581, 10564231, 11027599, 16325777, 18555844, 9405233, 16596446, 19590626, 18762715, 18678926, 11952783, 10510269, 9369468, 11573934
Leads to: step 3

Reaction 5: Aquaporins passively transport water out of cells
Inputs: H2O [cytosol]
Outputs: H2O [extracellular region]
Catalyst: AQP0,1,2,3,4,5,7,8,9,10,11,12A [plasma membrane], water channel activity
Where:
  AQP0,1,2,3,4,5,7,8,9,10,11,12A = any of Lens fiber major intrinsic protein (AQP0) tetramer, AQP1 tetramer, p-S256-AQP2 tetramer, AQP3 tetramer, AQP4 tetramer, AQP5 tetramer, AQP7 tetramer, AQP8 tetramer, AQP9 tetramer, AQP10 tetramer, AQP11 tetramer, AQP12A tetramer
  Lens fiber major intrinsic protein (AQP0) tetramer = complex of 4 MIP
  AQP1 tetramer = complex of 4 AQP1
  p-S256-AQP2 tetramer = complex of 4 phospho-AQP2
  phospho-AQP2: with O-phospho-L-serine at 256
  AQP4 tetramer = complex of 4 AQP4
  AQP5 tetramer = complex of 4 AQP6
  AQP8 tetramer = complex of 4 AQP8
  AQP11 tetramer = complex of 4 AQP11
  AQP12A tetramer = complex of 4 AQP12
PMID: 15703994, 9405233, 3049610, 14592814, 19590626, 15948717, 1510932, 8140421, 18678926, 18948439, 10510269, 9369468, 1373524, 11573934, 10564231, 11001937, 14514735, 17920625, 7535000, 20147624, 18762715, 7530250, 18202181, 19144687, 18511455, 9806845, 11532455, 7678419, 12801959, 16325777, 18555844, 19383790, 19170255, 8621489, 14701836, 17178220, 11952783, 9829975, 18501347, 12084581, 7510718, 21251984, 11027599, 19857466, 8855281, 11231887, 11034202, 16596446, 17374283, 18768791, 11076974

Reaction 6: Aquaporins passively transport water into cells
Inputs: H2O [extracellular region]
Outputs: H2O [cytosol]
Catalyst: AQP0,1,2,3,4,5,7,8,9,10,11,12A [plasma membrane], water channel activity
PMID: 15703994, 9405233, 3049610, 14592814, 19590626, 16407156, 15948717, 1510932, 8140421, 18678926, 18948439, 10510269, 9369468, 1373524, 11573934, 10564231, 11001937, 14514735, 17920625, 7535000, 20147624, 18762715, 7530250, 18202181, 19144687, 18511455, 9806845, 11532455, 7678419, 12801959, 16325777, 18555844, 23359558, 19383790, 19170255, 8621489, 14701836, 17178220, 11952783, 9829975, 18501347, 12084581, 7510718, 21251984, 11027599, 19857466, 8855281, 11231887, 11034202, 16596446, 17374283, 18768791, 19574955, 11076974

Genes (12): AQP1, AQP10, AQP11, AQP12, AQP2, AQP3, AQP4, AQP6, AQP7, AQP8, AQP9, MIP